Organism: Chitinophaga varians. Proteins placed by automatic annotation (unreviewed entries).

Sub-pathway: CO(2) and NH(3) from urea (urease route)
Step 1 of 1: urease (EC 3.5.1.5). Genes: ureA (HGH92_18275, A0A847RGU0), ureB (HGH92_18280, A0A847RKB6), ureC (HGH92_18285, A0A847S414)
  urea + 2 H2O + H(+) = hydrogencarbonate + 2 NH4(+) [RHEA:20557]

Pathway: urea degradation (nitrogen metabolism) in Chitinophaga varians.
